# Oprd1
Organism: Mus musculus (translated from human by orthology)
Identifier: P32300
Protein name: Delta-type opioid receptor

Regulation collected from pathway and interaction resources:
1. Grk2 (G protein-coupled receptor kinase 2) inhibits Oprd1 [HPRD, HPRD-phos, PhosphoPoint, PhosphoSite, SIGNOR, iPTMnet, phosphoELM; PMID 11040053, 10893226, 16135360, 17322005, 18395423, 19344370, 32444688]
2. Pomc (Pro-opiomelanocortin) activates Oprd1 [CellChatDB, CellTalkDB, EMBRACE, Fantom5, Guide2Pharma, HPMR, Ramilowski2015, SIGNOR, STRING, connectomeDB2020, iTALK, scConnect; PMID 154641439686407, 15464143, 9686407, 97]
3. Penk (Proenkephalin-A) activates Oprd1 [CA1, CellChatDB, CellPhoneDB, CellTalkDB, Cui2007, EMBRACE, Fantom5, Guide2Pharma, Ramilowski2015, STRING, Wang, connectomeDB2020, iTALK, scConnect; PMID 9686407, 15082510]
4. Prkca acts on Oprd1 [HPRD, HPRD-phos, NetworKIN, PhosphoPoint, PhosphoSite, SIGNOR, iPTMnet, phosphoELM; PMID 11085981, 17570479]
5. Cxcl13 (C-X-C motif chemokine 13) acts on Oprd1 [CellTalkDB, Fantom5, STRING, iTALK; PMID 32196115]
6. Gnai2 (Guanine nucleotide-binding protein G(i) subunit alpha-2) acts on Oprd1 [CellTalkDB, Cellinker, EMBRACE, Fantom5, HPRD, Ramilowski2015, connectomeDB2020, iTALK; PMID 1671672]
7. Pdyn activates Oprd1 [CellChatDB, CellPhoneDB, CellTalkDB, Fantom5, Guide2Pharma, KEGG, Ramilowski2015, SIGNOR, STRING, connectomeDB2020, iTALK, scConnect; PMID 9686407]
8. Ppbp inhibits Oprd1 [SIGNOR; PMID 9686407]
9. Prkcd (Protein kinase C delta type) acts on Oprd1 [HPRD, HPRD-phos, PhosphoPoint, PhosphoSite, SIGNOR, iPTMnet, phosphoELM; PMID 11085981]
10. Prkce (Protein kinase C epsilon type) acts on Oprd1 [HPRD, HPRD-phos, PhosphoPoint, PhosphoSite, SIGNOR, iPTMnet, phosphoELM; PMID 11085981]
11. Signalling regulators without a cited paper, each acts on Oprd1: Cdk5 [iPTMnet]; Grk3 [PhosphoSite]; Prkcb, Prkcg [HPRD, phosphoELM]
12. Ikzf1 induces transcription of Oprd1 [ExTRI, NTNU.Curated; PMID 11823468, 12431989]
13. Mbd2 (Methyl-CpG-binding domain protein 2) induces transcription of Oprd1 [ExTRI, NTNU.Curated; PMID 12890683, 15769948]
14. Usf1 (Upstream stimulatory factor 1) induces transcription of Oprd1 [ExTRI, NTNU.Curated; PMID 11583993, 12431989]
15. Ar (Androgen receptor) regulates transcription of Oprd1 [HTRIdb; PMID 20610535]
16. Ets1 (Protein C-ets-1) induces transcription of Oprd1 [ExTRI, NTNU.Curated; PMID 11583993]
17. Rela (Transcription factor p65) induces transcription of Oprd1 [ExTRI, NTNU.Curated; PMID 17150179]
18. Phosphorylation at Thr161 by Cdk5 [PhosphoSite]
19. Phosphorylation at Ser344 by Prkca [HPRD, KEA, SIGNOR, phosphoELM; PMID 11085981, 17570479]; Prkce [HPRD, KEA, SIGNOR, phosphoELM; PMID 11085981]; Prkcd [HPRD, KEA, SIGNOR, phosphoELM; PMID 11085981]; Prkca [SIGNOR; PMID 11085981]; Prkcb [HPRD, phosphoELM]; Prkcg [HPRD, phosphoELM]
20. Phosphorylation at Thr358 by Grk2 [HPRD, KEA, PhosphoSite, SIGNOR, phosphoELM; PMID 11040053]
21. Phosphorylation at Thr361 by Grk2 [HPRD, KEA, PhosphoSite, phosphoELM; PMID 11040053]; Grk3 [PhosphoSite]
22. Phosphorylation at Ser363 by Grk2 [HPRD, KEA, PhosphoSite, SIGNOR, phosphoELM; PMID 11040053]; Grk3 [PhosphoSite]
23. Binding partners, no direction known: Adrb2 [HPRD, InnateDB, Lit-BM-17; PMID 11278447]; Gprasp1 [HINT, LMPID, Lit-BM-17; PMID 12142540, 15086532, 23441177]; Oprd1 [HINT, InnateDB, Lit-BM-17; PMID 11278447, 31807708, 36638794]; Oprm1 [BioGRID, HPRD; PMID 11069979, 21220103]